One subsystem of AGORA2 Plesiomonas shigelloides GN7, a genome-scale metabolic model of Plesiomonas shigelloides GN7, version 2.01: 19 reactions and 20 genes.
Reactions are grouped by the subsystem they have in other AGORA2 strains.

- L-aspartate + ATP => 4-Phospho-L-aspartate + ADP in the cytoplasm. aspartate kinase, irreversible, encoded by Plesiomonas_shigelloides_GN7__.RAST.CDS.2748 or Plesiomonas_shigelloides_GN7__.RAST.CDS.951 or Plesiomonas_shigelloides_GN7__.RAST.CDS.2932.
- L-Aspartate 4-semialdehyde + NADP+ + phosphate <=> 4-Phospho-L-aspartate + H+ + NADPH in the cytoplasm. aspartate-semialdehyde dehydrogenase (EC 1.2.1.11), encoded by Plesiomonas_shigelloides_GN7__.RAST.CDS.2626.
- L-homoserine + NAD+ <=> L-Aspartate 4-semialdehyde + H+ + NADH in the cytoplasm. homoserine dehydrogenase (NADH) (EC 1.1.1.3), encoded by Plesiomonas_shigelloides_GN7__.RAST.CDS.2748 or Plesiomonas_shigelloides_GN7__.RAST.CDS.951.
- L-homoserine + NADP+ <=> L-Aspartate 4-semialdehyde + H+ + NADPH in the cytoplasm. homoserine dehydrogenase (NADPH) (EC 1.1.1.3), encoded by Plesiomonas_shigelloides_GN7__.RAST.CDS.951 or Plesiomonas_shigelloides_GN7__.RAST.CDS.2748.
- ATP + L-homoserine => ADP + H+ + O-phosphonato-L-homoserine(2-) in the cytoplasm. homoserine kinase (EC 2.7.1.39), encoded by Plesiomonas_shigelloides_GN7__.RAST.CDS.952.
- H2O + O-phosphonato-L-homoserine(2-) => phosphate + L-threonine in the cytoplasm. Threonine Synthase (EC 4.2.3.1), encoded by Plesiomonas_shigelloides_GN7__.RAST.CDS.953.
- NAD+ + L-threonine => L-2-amino-3-oxobutanoic acid + H+ + NADH in the cytoplasm. L-threonine dehydrogenase (EC 1.1.1.103), encoded by Plesiomonas_shigelloides_GN7__.RAST.CDS.1205.
- L-threonine => 2-Oxobutanoate + Ammonium in the cytoplasm. L-Threonine Deaminase (EC 4.3.1.19), encoded by Plesiomonas_shigelloides_GN7__.RAST.CDS.2546.
- 3-Phospho-D-glycerate + NAD+ <=> 3-phosphonatooxypyruvate(3-) + H+ + NADH in the cytoplasm. 3-Phospho-D-glycerateNAD+ 2-oxidoreductase (EC 1.1.1.95), encoded by Plesiomonas_shigelloides_GN7__.RAST.CDS.3471.
- 3-phosphonatooxypyruvate(3-) + L-glutamate => 2-Oxoglutarate + O-Phospho-L-serine in the cytoplasm. Phosphoserine Transaminase (EC 2.6.1.52), encoded by Plesiomonas_shigelloides_GN7__.RAST.CDS.727.
- H2O + O-Phospho-L-serine => phosphate + L-serine in the cytoplasm. Phosphoserine Phosphatase (L-Serine) (EC 3.1.3.3), encoded by Plesiomonas_shigelloides_GN7__.RAST.CDS.759 or Plesiomonas_shigelloides_GN7__.RAST.CDS.1688.
- L-serine + 5,6,7,8-Tetrahydrofolate => Glycine + H2O + 5,10-Methylenetetrahydrofolate in the cytoplasm. glycine hydroxymethyltransferase, encoded by Plesiomonas_shigelloides_GN7__.RAST.CDS.3181.
- Glycine + H+ + Lipoylprotein => S-Aminomethyldihydrolipoylprotein + CO2 in the cytoplasm. glycine-cleavage complex (EC 1.4.4.2), encoded by Plesiomonas_shigelloides_GN7__.RAST.CDS.3459.
- S-Aminomethyldihydrolipoylprotein + 5,6,7,8-Tetrahydrofolate => Dihydrolipolprotein + 5,10-Methylenetetrahydrofolate + Ammonium in the cytoplasm. glycine cleavage complex (EC 2.1.2.10), encoded by Plesiomonas_shigelloides_GN7__.RAST.CDS.3461 and Plesiomonas_shigelloides_GN7__.RAST.CDS.3460.
- Dihydrolipolprotein + NAD+ => H+ + Lipoylprotein + NADH in the cytoplasm. glycine-cleavage complex (EC 1.8.1.4), encoded by Plesiomonas_shigelloides_GN7__.RAST.CDS.3391 or (Plesiomonas_shigelloides_GN7__.RAST.CDS.3459 and Plesiomonas_shigelloides_GN7__.RAST.CDS.3460) or (Plesiomonas_shigelloides_GN7__.RAST.CDS.3460 and unknown genes.
- Acetyl-CoA + Glycine => L-2-amino-3-oxobutanoic acid + CoA in the cytoplasm. glycine C-acetyltransferase irreversible, encoded by Plesiomonas_shigelloides_GN7__.RAST.CDS.1204.
- Pyruvate + L-serine <=> L-alanine + 3-hydroxypyruvate in the cytoplasm. serine-pyruvate aminotransferase (EC 2.6.1.51), encoded by Plesiomonas_shigelloides_GN7__.RAST.CDS.2933 and Plesiomonas_shigelloides_GN7__.RAST.CDS.2933.
- H+ + 3-hydroxypyruvate + NADH <=> D-glycerate + NAD+ in the cytoplasm. glycerate dehydrogenase (EC 1.1.1.29), encoded by Plesiomonas_shigelloides_GN7__.RAST.CDS.2340.
- H+ + 3-hydroxypyruvate + NADPH <=> D-glycerate + NADP+ in the cytoplasm. Glycerate dehydrogenase (NADP) (EC 1.1.1.79, 1.1.1.81), encoded by Plesiomonas_shigelloides_GN7__.RAST.CDS.2340.

Genes: Plesiomonas_shigelloides_GN7__.RAST.CDS.2626, Plesiomonas_shigelloides_GN7__.RAST.CDS.2748, Plesiomonas_shigelloides_GN7__.RAST.CDS.951, Plesiomonas_shigelloides_GN7__.RAST.CDS.2932, Plesiomonas_shigelloides_GN7__.RAST.CDS.3459, Plesiomonas_shigelloides_GN7__.RAST.CDS.3461, Plesiomonas_shigelloides_GN7__.RAST.CDS.3460, Plesiomonas_shigelloides_GN7__.RAST.CDS.3391, Plesiomonas_shigelloides_GN7__.RAST.CDS.3181, Plesiomonas_shigelloides_GN7__.RAST.CDS.1204, Plesiomonas_shigelloides_GN7__.RAST.CDS.2340, Plesiomonas_shigelloides_GN7__.RAST.CDS.952, Plesiomonas_shigelloides_GN7__.RAST.CDS.3471, Plesiomonas_shigelloides_GN7__.RAST.CDS.727, Plesiomonas_shigelloides_GN7__.RAST.CDS.759, Plesiomonas_shigelloides_GN7__.RAST.CDS.1688, Plesiomonas_shigelloides_GN7__.RAST.CDS.2933, Plesiomonas_shigelloides_GN7__.RAST.CDS.1205, Plesiomonas_shigelloides_GN7__.RAST.CDS.2546, Plesiomonas_shigelloides_GN7__.RAST.CDS.953

Subsystem: Glycine, serine, alanine, and threonine metabolism